Clusters of the STRING functional association network
Organism: Listeria monocytogenes EGD-e
Each line gives the genes, then the name.

lmo2151, lmo2152, lmo2153, lmo2154, lmo2155 -> Ribonucleoside-diphosphate reductase activity, and Flavodoxin
lmo0802, lmo0965, lmo0966, lmo0967, lmo1522, relA -> RelA/SpoT, and Tetratricopeptide repeat
lmo0221, lmo0922, lmo1825, panD, panC, panB, cca, lmo1906, lmo1908, lmo1909, lmo2045, lmo2046 -> Mixed, incl. Pantothenate metabolic process, and Pantothenate kinase activity
lmo0221, lmo0922, lmo1825, panD, panC, panB -> Pantothenate metabolic process, and Pantothenate kinase activity
qoxA, qoxB, qoxC, qoxD, lmo0107, lmo0108, lmo0109, lmo0110, lmo0437, lmo0588, lmo0609, lmo1000, lmo1128, lmo1129, lmo1130, lmo1131, lmo1132, lmo1351, lmo1392, lmo1393, sod, lmo1648, lmo1649, lmo1650, lmo1651, lmo1652, menE, menB, lmo1674, menD, menF, lmo1677, lmo1705, acpA, lmo1930, menH, lmo1932, ctaB, ctaA, lmo2385, lmo2389, lmo2520, lmo2635, lmo2636, lmo2637, lmo2638, lmo2639, lmo2640, lmo2641, lmo2642, lmo2713, lmo2714, cydD, cydC, cydB, cydA, lmo2745, lmo2751, lmo2752 -> Mixed, incl. Type 1 protein exporter, and Quinone metabolic process
qoxA, qoxB, qoxC, qoxD, lmo0107, lmo0108, lmo0109, lmo0110, lmo0437, lmo0588, lmo0609, lmo1000, lmo1128, lmo1129, lmo1130, lmo1131, lmo1132, lmo1351, lmo1392, lmo1393, sod, lmo1648, lmo1649, lmo1650, lmo1651, lmo1652, lmo1705, acpA, ctaB, ctaA, lmo2745, lmo2751, lmo2752 -> Mixed, incl. Type 1 protein exporter, and Oxidoreductase activity, acting on a heme group of donors
qoxA, qoxB, qoxC, qoxD, lmo0107, lmo0108, lmo0109, lmo0110, lmo0437, lmo0588, lmo0609, lmo1000, lmo1351, lmo1392, lmo1393, sod, lmo1648, lmo1649, lmo1650, lmo1651, lmo1652, lmo1705, acpA, ctaB, ctaA, lmo2745, lmo2751, lmo2752 -> Mixed, incl. Type 1 protein exporter, and Oxidoreductase activity, acting on a heme group of donors
lmo0107, lmo0108, lmo0109, lmo0110, lmo0588, lmo0609, lmo1000, lmo1351, sod, lmo1648, lmo1649, lmo1650, lmo1651, lmo1652, lmo2745, lmo2751, lmo2752 -> Mixed, incl. Type 1 protein exporter, and Rhodanese Homology Domain
lmo0107, lmo0108, lmo0109, lmo0110, lmo0588, lmo0609, lmo1000, lmo1351, sod, lmo2745, lmo2751, lmo2752 -> Mixed, incl. Type 1 protein exporter, and Rhodanese Homology Domain
lmo0609, lmo1351, sod, lmo2745, lmo2751, lmo2752 -> Rhodanese Homology Domain, and Type 1 protein exporter
lmo1648, lmo1649, lmo1650, lmo1651, lmo1652 -> Mixed, incl. Lipid transporter activity, and Type 1 protein exporter
qoxA, qoxB, qoxC, qoxD, lmo0437, lmo1392, lmo1393, lmo1705, acpA, ctaB, ctaA -> Mixed, incl. Oxidoreductase activity, acting on a heme group of donors, and Peptidase M16, C-terminal
qoxA, qoxB, qoxC, qoxD, ctaB, ctaA -> Oxidoreductase activity, acting on a heme group of donors, and Heme biosynthesis
lmo0437, lmo1392, lmo1393, lmo1705, acpA -> Peptidase M16, C-terminal, and NAD(P)H-binding
lmo1128, lmo1129, lmo1130, lmo1131, lmo1132 -> Acetyltransferase (GNAT) domain, and Type 1 protein exporter
menE, menB, lmo1674, menD, menF, lmo1677, lmo1930, menH, lmo1932, lmo2385, lmo2389, lmo2520, lmo2635, lmo2636, lmo2637, lmo2638, lmo2639, lmo2640, lmo2641, lmo2642, lmo2713, lmo2714, cydD, cydC, cydB, cydA -> Mixed, incl. Quinone metabolic process, and Aerobic electron transport chain
lmo1930, menH, lmo1932, lmo2389, lmo2635, lmo2636, lmo2637, lmo2638, lmo2639, lmo2640, lmo2641, lmo2642, lmo2713, lmo2714, cydD, cydC, cydB, cydA -> Mixed, incl. Aerobic electron transport chain, and Prenyltransferase activity
lmo2635, lmo2636, lmo2637, lmo2638, lmo2639, lmo2640, lmo2641, lmo2642 -> Mixed, incl. Prenyltransferase activity, and NusG domain II
lmo2389, cydD, cydC, cydB, cydA -> Aerobic electron transport chain, and Oligopeptide transport
menE, menB, lmo1674, menD, menF -> Menaquinone biosynthesis
lmo0289, lmo0290, lmo0964, lmo1008, lmo1069, lmo1070, lmo1236, lmo1306, lmo1333, lmo1334, lmo1336, lmo1337, lmo1338, lmo1340, lmo1402, lmo1495, lmo1582, lmo1594, lmo1601, lmo1602, pheT-2, lmo1608, lmo1610, lmo1611, lmo1612, lmo1624, lmo1666, lmo1668, lmo1669, lmo1682, lmo1686, lmo1760, lmo1888, recU, lmo1898, lmo1920, lmo1921, lmo1922, lmo1943, lmo1944, lmo2048, lmo2055, lmo2189, lmo2191, lmo2199, lmo2200, lmo2214, lmo2215, lmo2217, lmo2218, lmo2223, lmo2392, lmo2393, lmo2426, lmo2502, lmo2527 -> Mostly uncharacterized, incl. Thioredoxin-like superfamily, and YheA/YmcA-like domain superfamily
lmo0289, lmo0290, lmo0964, lmo1008, lmo1069, lmo1236, lmo1306, lmo1333, lmo1334, lmo1336, lmo1337, lmo1338, lmo1340, lmo1495, lmo1582, lmo1594, lmo1601, lmo1602, lmo1612, lmo1624, lmo1686, lmo1888, recU, lmo1898, lmo1921, lmo1922, lmo1943, lmo2048, lmo2189, lmo2191, lmo2199, lmo2200, lmo2214, lmo2215, lmo2217, lmo2218, lmo2223, lmo2426, lmo2502, lmo2527 -> Mostly uncharacterized, incl. Thioredoxin-like superfamily, and Uncharacterised protein family YtxH
lmo0289, lmo0290, lmo0964, lmo1008, lmo1069, lmo1236, lmo1306, lmo1495, lmo1582, lmo1594, lmo1601, lmo1602, lmo1612, lmo1624, lmo1686, lmo1888, recU, lmo1898, lmo1921, lmo1922, lmo1943, lmo2048, lmo2189, lmo2191, lmo2199, lmo2200, lmo2214, lmo2215, lmo2217, lmo2218, lmo2223, lmo2426, lmo2502, lmo2527 -> Mostly uncharacterized, incl. Thioredoxin-like superfamily, and Uncharacterised protein family YtxH
lmo0289, lmo0290, lmo1008, lmo1069, lmo1236, lmo1306, lmo1495, lmo1582, lmo1594, lmo1601, lmo1602, lmo1612, lmo1624, lmo1686, lmo1888, recU, lmo1898, lmo1921, lmo1922, lmo1943, lmo2048, lmo2189, lmo2214, lmo2215, lmo2217, lmo2218, lmo2223, lmo2502, lmo2527 -> Mostly uncharacterized, incl. Uncharacterised protein family YtxH, and IDEAL domain
lmo0289, lmo0290, lmo1069, lmo1236, lmo1495, lmo1582, lmo1594, lmo1624, lmo1686, lmo1888, recU, lmo1898, lmo1921, lmo1922, lmo1943, lmo2048, lmo2189, lmo2502, lmo2527 -> Mostly uncharacterized, incl. IDEAL domain, and DivIVA domain
lmo0289, lmo0290, lmo1069, lmo1236, lmo1495, lmo1898, lmo1921, lmo1922, lmo1943, lmo2502, lmo2527 -> Mostly uncharacterized, incl. IDEAL domain, and Tetratricopeptide repeats
lmo0289, lmo0290, lmo1898, lmo1921, lmo1922 -> Mixed, incl. IDEAL domain, and Tetratricopeptide repeats
rplK, rplA, rplJ, lmo1324, rpoA, rpsM, infA, secY, rpmD, rpsE, rplF, rplE, rplX, rplP, rpsS, rplB, rplW, rplC, rpsJ, rpsL -> Large ribosomal subunit, and Small ribosomal subunit
rplK, rplA, rplJ, lmo1324, infA, rpmD, rplX, rplW, rplC, rpsL -> Large ribosomal subunit
lmo1594, lmo1624, lmo1888, recU, lmo2048 -> Mixed, incl. DivIVA domain, and Septin ring assembly
rplJ, lmo1324, rplX, rplW, rplC -> Cytosolic large ribosomal subunit
lmo1601, lmo1602, lmo2214, lmo2215, lmo2217, lmo2218 -> Mixed, incl. Uncharacterised protein family YtxH, and Putative zincin peptidase
lmo0964, lmo2191, lmo2199, lmo2200, lmo2426 -> Arsenate reductase-like, and OsmC/Ohr family
lmo1333, lmo1334, lmo1336, lmo1337, lmo1338 -> Mixed, incl. YceG-like family, and Cyclo-ligase activity
lmo1070, lmo1402, lmo1666, lmo1668, lmo1669, lmo1682, lmo1760, lmo1920, lmo1944, lmo2055, lmo2392, lmo2393 -> Mixed, incl. YheA/YmcA-like domain superfamily, and Polyprenyltransferase activity
lmo1070, lmo1402, lmo2055, lmo2392, lmo2393 -> YheA/YmcA-like domain superfamily, and Thioredoxin-like superfamily
lmo0052, dnaC, lmo0553, lmo1501, lmo1502, lmo1503, dnaI, dnaB, lmo1562, lmo1563, mutM, lmo1568, lmo1569, lmo1575, lmo1576, lmo1577, lmo1578, lmo1710, dnaD, lmo2119, lmo2120, lmo2560, lmo2692 -> Mixed, incl. Sulfur metabolism, and DnaD domain
dnaC, dnaI, dnaB, lmo1562, lmo1563, mutM, lmo1568, lmo1569, lmo1575, lmo1576, lmo1577, lmo1578, dnaD -> Mixed, incl. DnaD domain, and Zinc-finger
dnaC, dnaI, dnaB, lmo1562, lmo1563, mutM, dnaD -> Mixed, incl. DnaD domain, and ATP cone domain
lmo0553, lmo1501, lmo1502, lmo1503, lmo1710, lmo2560 -> Mixed, incl. Flavodoxin, and RNA 5-end processing
